7,8-dihydroneopterin triphosphate biosynthesis in Rubritalea squalenifaciens DSM 18772

Class: Cofactor biosynthesis. Proteins placed by automatic annotation (unreviewed entries).

Sub-pathway: 7,8-dihydroneopterin triphosphate from GTP
Step 1 of 1: GTP cyclohydrolase I (EC 3.5.4.16). Genes: folE2 (SAMN02745181_2443, A0A1M6LMF7)
  GTP + H2O = 7,8-dihydroneopterin 3'-triphosphate + formate + H(+) [RHEA:17473]
